TRNA-queuosine biosynthesis in Hymenobacter lutimineralis

Class: tRNA modification. Proteins placed by automatic annotation (unreviewed entries).

Member: tRNA-guanosine(34) preQ1 transglycosylase (EC 2.4.2.29). Genes: tgt (FY528_20195, A0A5D6UR76)
  7-aminomethyl-7-carbaguanine + guanosine(34) in tRNA = 7-aminomethyl-7-carbaguanosine(34) in tRNA + guanine [RHEA:24104]
Member: S-adenosylmethionine:tRNA ribosyltransferase-isomerase (EC 2.4.99.17). Genes: queA (FY528_12380, A0A5D6V0R1), queA (FY528_06520, A0A5D6V8R2)
  7-aminomethyl-7-carbaguanosine(34) in tRNA + S-adenosyl-L-methionine = epoxyqueuosine(34) in tRNA + adenine + L-methionine + 2 H(+) [RHEA:32155]
Member: epoxyqueuosine reductase (EC 1.17.99.6). Genes: queG (FY528_10235, A0A5D6V275)
  epoxyqueuosine(34) in tRNA + AH2 = queuosine(34) in tRNA + A + H2O [RHEA:32159]
